Asparagine biosynthesis in Pseudocnuella soli 17J28-1

Genome GCF_004347775.1 (Bacteroidota); 1 of 2 orthologous groups present.

- AsnB, Asparagine synthetase B (glutamine-hydrolyzing) (COG0367; EC 6.3.5.4): EPD17_RS04585 (WP_132052166.1, 611 aa)
Not found in this genome: AsnA (COG2502)
